Organism: Zostera marina
Source: PlantRegMap
Method: promoter scan with the factor's binding motif, no further support

Genes with the motif in their promoter (957):
Zosma101g00190, Zosma101g00370, Zosma101g00440, Zosma101g00560, Zosma101g00710, Zosma103g00260, Zosma103g00290, Zosma103g00520, Zosma104g00140, Zosma105g00240, Zosma105g00500, Zosma105g00650, Zosma105g00680, Zosma105g00770, Zosma106g00060, Zosma106g00110, Zosma106g00520, Zosma107g00350, Zosma107g00390, Zosma107g00480, Zosma107g00650, Zosma108g00350, Zosma109g00060, Zosma109g00070, Zosma109g00130,
Zosma109g00230, Zosma109g00370, Zosma10g00330, Zosma10g00410, Zosma10g00600, Zosma10g00660, Zosma10g00880, Zosma10g01250, Zosma10g01510, Zosma111g00050, Zosma111g00240, Zosma111g00250, Zosma112g00290, Zosma112g00450, Zosma112g00490, Zosma112g00530, Zosma113g00010, Zosma113g00020, Zosma113g00220, Zosma113g00320, Zosma113g00590, Zosma114g00140, Zosma114g00450, Zosma115g00030, Zosma115g00310,
Zosma116g00360, Zosma116g00380, Zosma116g00570, Zosma116g00750, Zosma116g00840, Zosma119g00180, Zosma11g00010, Zosma11g00060, Zosma11g00250, Zosma11g00700, Zosma11g00900, Zosma120g00290, Zosma120g00400, Zosma121g00310, Zosma121g00630, Zosma121g00720, Zosma122g00030, Zosma122g00100, Zosma122g00470, Zosma122g00520, Zosma122g00630, Zosma122g00680, Zosma122g00690, Zosma123g00070, Zosma123g00080,
Zosma123g00100, Zosma124g00030, Zosma125g00160, Zosma127g00150, Zosma128g00130, Zosma128g00360, Zosma129g00070, Zosma129g00280, Zosma129g00340, Zosma12g00170, Zosma12g00210, Zosma12g00470, Zosma133g00100, Zosma133g00180, Zosma135g00260, Zosma135g00320, Zosma137g00510, Zosma137g00520, Zosma137g00540, Zosma138g00110, Zosma139g00190, Zosma139g00200, Zosma139g00300, Zosma13g00890, Zosma13g01050,
Zosma13g01210, Zosma13g01270, Zosma140g00220, Zosma140g00240, Zosma1430g00010, Zosma1437g00010, Zosma143g00120, Zosma1445g00020, Zosma145g00250, Zosma146g00070, Zosma146g00100, Zosma146g00190, Zosma146g00200, Zosma146g00220, Zosma146g00230, Zosma149g00060, Zosma149g00090, Zosma149g00270, Zosma149g00290, Zosma14g00170, Zosma14g00790, Zosma14g00850, Zosma14g01100, Zosma14g01210, Zosma14g01530,
Zosma14g01780, Zosma14g01850, Zosma153g00160, Zosma153g00170, Zosma154g00100, Zosma154g00230, Zosma154g00240, Zosma154g00270, Zosma155g00040, Zosma155g00260, Zosma155g00410, Zosma156g00010, Zosma156g00210, Zosma156g00340, Zosma158g00050, Zosma158g00110, Zosma158g00230, Zosma158g00250, Zosma159g00220, Zosma159g00420, Zosma15g00410, Zosma15g00580, Zosma15g01050, Zosma15g01080, Zosma15g01270,
Zosma15g01320, Zosma15g01520, Zosma161g00180, Zosma162g00010, Zosma162g00320, Zosma162g00370, Zosma163g00260, Zosma164g00230, Zosma164g00350, Zosma165g00180, Zosma166g00570, Zosma167g00070, Zosma16g00350, Zosma16g00730, Zosma16g00930, Zosma16g00940, Zosma16g00950, Zosma16g01230, Zosma16g01640, Zosma170g00030, Zosma170g00150, Zosma170g00170, Zosma170g00300, Zosma170g00360, Zosma171g00140,
Zosma171g00240, Zosma171g00330, Zosma1720g00010, Zosma172g00130, Zosma172g00300, Zosma173g00090, Zosma173g00100, Zosma174g00020, Zosma174g00160, Zosma174g00170, Zosma175g00280, Zosma175g00440, Zosma175g00480, Zosma177g00030, Zosma177g00400, Zosma177g00490, Zosma178g00050, Zosma17g00290, Zosma17g00360, Zosma17g00370, Zosma17g00380, Zosma17g00580, Zosma17g00740, Zosma17g00830, Zosma17g00860,
Zosma17g01100, Zosma17g01110, Zosma17g01130, Zosma17g01220, Zosma17g01320, Zosma180g00220, Zosma181g00110, Zosma181g00360, Zosma181g00370, Zosma182g00550, Zosma183g00140, Zosma184g00010, Zosma184g00140, Zosma185g00220, Zosma185g00230, Zosma186g00090, Zosma186g00160, Zosma186g00280, Zosma189g00130, Zosma189g00370, Zosma189g00550, Zosma18g00150, Zosma18g00400, Zosma18g00430, Zosma18g00760,
Zosma18g00770, Zosma18g01240, Zosma18g01320, Zosma192g00030, Zosma192g00050, Zosma192g00180, Zosma192g00190, Zosma193g00030, Zosma193g00480, Zosma194g00070, Zosma196g00250, Zosma196g00440, Zosma198g00280, Zosma199g00080, Zosma19g00170, Zosma19g00400, Zosma19g00470, Zosma19g00620, Zosma19g00770, Zosma19g01360, Zosma1g00040, Zosma1g00200, Zosma1g00610, Zosma1g00700, Zosma1g01000,
Zosma1g01260, Zosma1g01580, Zosma1g01800, Zosma1g02170, Zosma1g03050, Zosma1g03430, Zosma1g03460, Zosma1g03520, Zosma1g03780, Zosma200g00140, Zosma200g00150, Zosma200g00210, Zosma202g00150, Zosma202g00170, Zosma202g00270, Zosma202g00410, Zosma202g00550, Zosma203g00110, Zosma205g00050, Zosma205g00060, Zosma205g00200, Zosma207g00240, Zosma208g00040, Zosma208g00190, Zosma208g00200,
Zosma208g00350, Zosma208g00410, Zosma209g00200, Zosma209g00440, Zosma20g00510, Zosma20g00570, Zosma20g00630, Zosma20g00730, Zosma20g00740, Zosma20g00840, Zosma20g00930, Zosma20g01100, Zosma20g01380, Zosma210g00080, Zosma211g00070, Zosma212g00100, Zosma214g00450, Zosma21g00170, Zosma21g00530, Zosma21g00850, Zosma220g00160, Zosma221g00180, Zosma222g00130, Zosma222g00220, Zosma222g00230,
Zosma222g00270, Zosma222g00310, Zosma223g00210, Zosma223g00320, Zosma223g00340, Zosma224g00190, Zosma224g00340, Zosma225g00050, Zosma226g00190, Zosma226g00200, Zosma226g00220, Zosma22g00040, Zosma22g00100, Zosma22g00270, Zosma22g00470, Zosma22g01180, Zosma22g01370, Zosma231g00030, Zosma234g00150, Zosma234g00160, Zosma234g00170, Zosma234g00210, Zosma235g00070, Zosma236g00130, Zosma237g00270,
Zosma238g00090, Zosma238g00170, Zosma23g00490, Zosma23g00660, Zosma23g00930, Zosma23g01160, Zosma240g00070, Zosma241g00230, Zosma241g00300, Zosma241g00350, Zosma241g00360, Zosma241g00430, Zosma243g00090, Zosma248g00040, Zosma248g00350, Zosma248g00380, Zosma249g00050, Zosma249g00060, Zosma24g00160, Zosma24g00310, Zosma24g00660, Zosma24g01090, Zosma24g01120, Zosma24g01230, Zosma251g00160,
Zosma253g00150, Zosma253g00180, Zosma254g00040, Zosma258g00010, Zosma258g00020, Zosma258g00060, Zosma258g00270, Zosma258g00280, Zosma259g00010, Zosma25g00300, Zosma25g00360, Zosma25g00700, Zosma25g00830, Zosma25g01010, Zosma25g01670, Zosma25g01680, Zosma261g00040, Zosma261g00260, Zosma2635g00010, Zosma264g00330, Zosma265g00230, Zosma265g00240, Zosma266g00060, Zosma267g00090, Zosma267g00180,
Zosma267g00280, Zosma267g00330, Zosma26g00040, Zosma26g00050, Zosma26g00060, Zosma26g00070, Zosma26g00330, Zosma26g00380, Zosma26g00410, Zosma26g00450, Zosma26g00460, Zosma26g00480, Zosma26g00650, Zosma26g00720, Zosma26g00820, Zosma26g01360, Zosma270g00140, Zosma271g00040, Zosma271g00240, Zosma273g00160, Zosma277g00090, Zosma277g00100, Zosma277g00170, Zosma278g00130, Zosma27g00060,
Zosma27g00430, Zosma27g00780, Zosma27g00810, Zosma27g01190, Zosma281g00100, Zosma281g00200, Zosma283g00120, Zosma287g00060, Zosma287g00090, Zosma288g00020, Zosma288g00050, Zosma288g00110, Zosma288g00270, Zosma288g00330, Zosma288g00350, Zosma289g00360, Zosma289g00370, Zosma28g00030, Zosma28g00340, Zosma28g00680, Zosma291g00170, Zosma292g00080, Zosma292g00220, Zosma294g00060, Zosma295g00030,
Zosma296g00070, Zosma296g00120, Zosma299g00060, Zosma29g00010, Zosma29g00500, Zosma29g00540, Zosma29g00550, Zosma29g00680, Zosma29g00870, Zosma29g00880, Zosma29g00960, Zosma29g00980, Zosma29g01010, Zosma29g01180, Zosma29g01550, Zosma29g01650, Zosma2g00910, Zosma2g01020, Zosma2g01330, Zosma2g02080, Zosma2g02630, Zosma2g02880, Zosma2g02910, Zosma2g02930, Zosma2g03140,
Zosma2g03150, Zosma301g00030, Zosma302g00020, Zosma305g00100, Zosma306g00020, Zosma306g00060, Zosma306g00070, Zosma306g00200, Zosma307g00080, Zosma307g00100, Zosma307g00110, Zosma309g00070, Zosma30g00360, Zosma30g00370, Zosma30g00700, Zosma30g00790, Zosma30g00840, Zosma30g00960, Zosma30g00970, Zosma30g00980, Zosma30g01010, Zosma30g01220, Zosma30g01230, Zosma311g00060, Zosma315g00050,
Zosma315g00060, Zosma315g00080, Zosma315g00090, Zosma317g00150, Zosma317g00160, Zosma317g00310, Zosma31g00040, Zosma31g00250, Zosma31g01160, Zosma320g00030, Zosma324g00080, Zosma324g00180, Zosma324g00210, Zosma324g00270, Zosma3266g00010, Zosma327g00040, Zosma32g00080, Zosma32g00390, Zosma32g00410, Zosma32g00600, Zosma32g00620, Zosma330g00110, Zosma335g00020, Zosma336g00010, Zosma338g00010,
Zosma338g00100, Zosma338g00120, Zosma339g00020, Zosma339g00030, Zosma33g00090, Zosma33g00410, Zosma33g00730, Zosma33g00850, Zosma33g01320, Zosma340g00080, Zosma342g00090, Zosma342g00100, Zosma342g00160, Zosma345g00240, Zosma348g00090, Zosma349g00130, Zosma349g00140, Zosma34g00150, Zosma34g00430, Zosma34g00440, Zosma34g00760, Zosma34g00950, Zosma34g01150, Zosma351g00100, Zosma353g00040,
Zosma353g00110, Zosma35g00400, Zosma35g00420, Zosma35g00790, Zosma361g00060, Zosma36g00650, Zosma36g00730, Zosma374g00060, Zosma374g00090, Zosma375g00060, Zosma376g00180, Zosma378g00080, Zosma379g00140, Zosma379g00200, Zosma37g00050, Zosma37g00360, Zosma37g00370, Zosma37g00680, Zosma37g00780, Zosma37g00910, Zosma37g01240, Zosma380g00010, Zosma381g00190, Zosma383g00120, Zosma386g00030,
Zosma388g00070, Zosma38g00130, Zosma38g00190, Zosma38g00270, Zosma38g00280, Zosma38g00530, Zosma38g00570, Zosma38g00630, Zosma38g00920, Zosma38g00960, Zosma38g00970, Zosma38g01000, Zosma38g01025, Zosma38g01220, Zosma38g01270, Zosma391g00020, Zosma391g00060, Zosma393g00030, Zosma393g00080, Zosma393g00120, Zosma395g00010, Zosma39g00050, Zosma39g00250, Zosma3g00600, Zosma3g01290,
Zosma3g01400, Zosma3g01660, Zosma401g00080, Zosma401g00180, Zosma408g00130, Zosma409g00040, Zosma409g00070, Zosma40g00590, Zosma40g00720, Zosma410g00080, Zosma415g00060, Zosma415g00180, Zosma419g00010, Zosma419g00020, Zosma41g00180, Zosma41g00860, Zosma41g00910, Zosma41g00960, Zosma41g01090, Zosma41g01350, Zosma41g01410, Zosma41g01420, Zosma42g00210, Zosma42g00560, Zosma42g00590,
Zosma42g00690, Zosma42g01140, Zosma439g00010, Zosma439g00020, Zosma43g00070, Zosma43g00850, Zosma440g00040, Zosma441g00010, Zosma446g00070, Zosma44g00380, Zosma44g00850, Zosma44g01130, Zosma44g01180, Zosma44g01300, Zosma44g01450, Zosma44g01460, Zosma450g00040, Zosma455g00010, Zosma45g00020, Zosma462g00030, Zosma465g00010, Zosma467g00060, Zosma467g00070, Zosma46g00160, Zosma46g00740,
Zosma476g00030, Zosma47g00040, Zosma47g00230, Zosma47g00450, Zosma47g00660, Zosma487g00020, Zosma48g00120, Zosma48g00130, Zosma48g00160, Zosma48g00280, Zosma48g00390, Zosma48g00590, Zosma48g00600, Zosma48g00730, Zosma49g00080, Zosma49g00330, Zosma49g00450, Zosma49g00490, Zosma49g00500, Zosma49g00800, Zosma4g00200, Zosma4g00270, Zosma4g00400, Zosma4g00760, Zosma4g00770,
Zosma4g00780, Zosma4g00940, Zosma4g00980, Zosma4g01010, Zosma4g01270, Zosma4g01280, Zosma4g01680, Zosma4g01770, Zosma506g00080, Zosma50g00130, Zosma50g00140, Zosma50g00310, Zosma50g00320, Zosma50g00560, Zosma50g00740, Zosma50g00990, Zosma51g00010, Zosma51g00030, Zosma51g00430, Zosma5224g00010, Zosma522g00040, Zosma522g00050, Zosma522g00060, Zosma52g00350, Zosma52g00450,
Zosma52g00840, Zosma52g00920, Zosma52g01050, Zosma52g01100, Zosma52g01310, Zosma52g01390, Zosma53g00050, Zosma53g00980, Zosma545g00040, Zosma545g00050, Zosma54g00290, Zosma54g00710, Zosma54g00740, Zosma54g00810, Zosma54g00840, Zosma550g00010, Zosma558g00090, Zosma55g00340, Zosma55g00370, Zosma55g00600, Zosma55g00710, Zosma56g00030, Zosma56g00840, Zosma56g01230, Zosma573g00070,
Zosma57g00050, Zosma57g00740, Zosma586g00020, Zosma58g00040, Zosma58g00090, Zosma58g00160, Zosma58g00740, Zosma58g00790, Zosma593g00030, Zosma593g00040, Zosma59g00450, Zosma59g00580, Zosma5g00310, Zosma5g00420, Zosma5g00530, Zosma5g00620, Zosma5g01120, Zosma5g01210, Zosma5g01890, Zosma5g02030, Zosma5g02060, Zosma5g02140, Zosma5g02190, Zosma5g02200, Zosma5g02230,
Zosma5g02240, Zosma5g02480, Zosma5g02930, Zosma60g00020, Zosma60g00110, Zosma60g00330, Zosma61g00180, Zosma62g00160, Zosma62g00300, Zosma637g00030, Zosma63g00060, Zosma63g00420, Zosma63g00430, Zosma63g00680, Zosma64g00090, Zosma64g00100, Zosma64g00170, Zosma64g00250, Zosma64g00370, Zosma64g00490, Zosma64g00540, Zosma65g00250, Zosma65g00260, Zosma65g00270, Zosma65g00280,
Zosma65g00450, Zosma65g00600, Zosma65g00610, Zosma65g00800, Zosma66g00100, Zosma66g00240, Zosma66g00350, Zosma66g00430, Zosma66g00500, Zosma66g00510, Zosma67g00620, Zosma68g00110, Zosma68g00130, Zosma68g00560, Zosma699g00020, Zosma699g00030, Zosma69g00190, Zosma69g00530, Zosma69g00600, Zosma69g00610, Zosma69g00670, Zosma6g00110, Zosma6g00120, Zosma6g00270, Zosma6g00510,
Zosma6g00910, Zosma6g01120, Zosma6g01500, Zosma6g01570, Zosma6g01650, Zosma6g01800, Zosma6g02390, Zosma70g00670, Zosma70g00680, Zosma71g00190, Zosma72g00110, Zosma72g00170, Zosma72g00290, Zosma730g00030, Zosma73g00180, Zosma74g00040, Zosma74g00310, Zosma74g00370, Zosma74g00750, Zosma74g01080, Zosma74g01130, Zosma752g00020, Zosma75g00110, Zosma75g00120, Zosma75g00380,
Zosma75g00390, Zosma75g00550, Zosma767g00050, Zosma76g00660, Zosma76g00750, Zosma76g00810, Zosma76g01090, Zosma76g01100, Zosma77g00100, Zosma77g00260, Zosma77g00270, Zosma77g00310, Zosma77g00320, Zosma77g00500, Zosma77g00560, Zosma77g00880, Zosma77g00890, Zosma77g00900, Zosma77g01000, Zosma789g00010, Zosma78g00040, Zosma78g00050, Zosma78g00270, Zosma78g00290, Zosma79g00110,
Zosma79g00120, Zosma79g00170, Zosma79g00320, Zosma79g00430, Zosma79g00440, Zosma79g00570, Zosma79g00580, Zosma79g00640, Zosma7g00410, Zosma7g00920, Zosma7g01040, Zosma7g01530, Zosma7g01600, Zosma80g00060, Zosma80g00070, Zosma80g00100, Zosma80g00230, Zosma8124g00010, Zosma81g00400, Zosma81g00900, Zosma81g01060, Zosma82g00040, Zosma82g00130, Zosma82g00220, Zosma82g00700,
Zosma82g00850, Zosma82g00860, Zosma82g00950, Zosma833g00010, Zosma833g00020, Zosma833g00030, Zosma833g00060, Zosma83g00220, Zosma83g00410, Zosma83g00490, Zosma84g00110, Zosma84g00390, Zosma85g00100, Zosma85g00150, Zosma85g00610, Zosma85g00620, Zosma85g00630, Zosma85g00740, Zosma85g00800, Zosma85g00830, Zosma85g00930, Zosma85g01230, Zosma860g00020, Zosma86g00090, Zosma86g00120,
Zosma86g00380, Zosma86g00450, Zosma86g00650, Zosma87g00030, Zosma87g00130, Zosma87g00620, Zosma87g01060, Zosma87g01070, Zosma87g01080, Zosma88g00110, Zosma88g00140, Zosma88g00220, Zosma88g00360, Zosma88g00690, Zosma89g00060, Zosma89g00310, Zosma89g00410, Zosma89g00450, Zosma89g00720, Zosma89g00900, Zosma89g00910, Zosma89g01230, Zosma8g00030, Zosma8g00330, Zosma8g00450,
Zosma8g00830, Zosma8g01260, Zosma8g01370, Zosma8g01430, Zosma8g01680, Zosma8g01690, Zosma8g01990, Zosma900g00010, Zosma90g00070, Zosma91g00060, Zosma91g00370, Zosma91g00540, Zosma91g00560, Zosma91g00660, Zosma92g00010, Zosma92g00160, Zosma92g00320, Zosma92g00490, Zosma92g00510, Zosma92g00620, Zosma92g00680, Zosma93g00080, Zosma93g00280, Zosma93g00400, Zosma93g00990,
Zosma94g00010, Zosma94g00260, Zosma94g00460, Zosma94g00470, Zosma95g00120, Zosma95g00290, Zosma95g00470, Zosma96g00210, Zosma96g00250, Zosma96g00350, Zosma96g00530, Zosma97g00020, Zosma97g00220, Zosma97g00370, Zosma97g00770, Zosma98g00110, Zosma98g00190, Zosma98g00380, Zosma98g00390, Zosma99g00590, Zosma99g00830, Zosma9g00090, Zosma9g00190, Zosma9g00220, Zosma9g00490,
Zosma9g00730, Zosma9g00910, Zosma9g01170, Zosma9g01210, Zosma9g01350, Zosma9g01360, Zosma9g01410

Regulon: Zosma51g00060 targets
